# Osteootohepatoenteric Syndrome

Organism: Mus musculus
Source: Rat Genome Database disease ontology annotations
Evidence codes: ISO sequence orthology

Characterized by a variable combination of bone fragility, hearing loss, cholestasis, and congenital diarrhea. Caused by compound heterozygous mutation in the UNC45A gene on chromosome 15q26. (OMIM)

Genes annotated directly (1):
- Unc45a (unc-45 myosin chaperone A): ISO from OMIM; ISO from ClinVar PMID:25741868

Identifier: DOID:9004291
Synonyms: O2HE; OOHE; osteo-oto-hepato-enteric syndrome; UNC45A-RELATED CONDITION
Parent terms: is a congenital diarrhea; is a bone disease; is a cholestasis; is a syndrome; is a Hearing Loss
